Alpha-glycerophosphate cycle in Drosophila virilis

Class: Phospholipid metabolism. Proteins placed by automatic annotation (unreviewed entries).

Member: glycerol-3-phosphate dehydrogenase (NAD(+)) (EC 1.1.1.8). Genes: Dvir\GJ20981 (Dvir_GJ20981, B4LPC4), Dvir\Gpdh (Dvir_GJ15413, B4LR59), Dvir\GJ15418 (Dvir_GJ15418, B4LR60), Dvir\GJ24413 (Dvir_GJ24413, B4LXT4)
  sn-glycerol 3-phosphate + NAD(+) = dihydroxyacetone phosphate + NADH + H(+) [RHEA:11092]
